RNA Polymerase II Transcription Initiation

Organism: Schizosaccharomyces pombe
Source: Reactome R-SPO-75953; GO: transcription initiation at RNA polymerase II promoter (GO:0006367)

Inferred computationally, by protein orthology, from the curated human pathway; names of forms and residue numbers follow that pathway's proteins.

Part of: RNA Polymerase II Transcription Initiation And Promoter Clearance

References, PMID: 8612591, 11784853, 9405375, 3667620, 7601352

Steps in order:

(1) NTP Binds Active Site of RNA Polymerase II
Reaction: pol II open pre-initiation complex + 2 NTP(4-) -> Pol II initiation complex
Takes place in: nucleoplasm
Where:
  pol II open pre-initiation complex = complex of RNA Polymerase II (unphosphorylated):TFIIF complex, GTF2B (sua7), Open DNA -10 to +2 containing RNA Polymerase II promoter, TFIIA, TFIID, TFIIE, TFIIH
  RNA Polymerase II (unphosphorylated):TFIIF complex = complex of TFIIF, RNA Polymerase II holoenzyme complex (unphosphorylated)
  TFIIF = complex of tfg2, tfg1
  RNA Polymerase II holoenzyme complex (unphosphorylated) = complex of rpb8, POLR2A (rpb1), rpb5, rpb3, rpb6, rpb4, POLR2I (rpb9), rpb7, POLR2K (rpc10), POLR2L (rpb10), rpb11, POLR2B (rpb2)
  TFIIA = complex of toa1(275-376), toa2, toa1(1-274)
  TFIID = complex of tbp1, TAF9, Ghost homologue of TAF4, TAF1,TAF1L, TAF7, Homologues of TAF5, TAF6, TAF12, taf9, Ghost homologue of TAF15, TAF11, Ghost homologue of TAF3, TAF10, Ghost homologue of TAF8, Ghost homologue of TAF4B, TAF13, TAF2
  TAF1,TAF1L = any of TAF1 (SPAC2G11.14), TAF1L (SPAC2G11.14)
  Homologues of TAF5 = any of TAF5, taf73(1-800)
  TFIIE = complex of tfa1, tfa2
  TFIIH = complex of ERCC3 (ptr8), tfb4, tfb1, tfb5, ssl1, CAK, ERCC2 (rad15), tfb2
  CAK = complex of mcs2, pmh1, CDK7 (crk1)
  NTP(4-) = nucleoside 5'-triphoshate(4-)
  Pol II initiation complex = complex of RNA Polymearse II:NTP:TFIIF complex, GTF2B (sua7), template DNA opened from -10 to +2, with first nucleotide base-paired at 5'-end, TFIIA, TFIID, TFIIE
  RNA Polymearse II:NTP:TFIIF complex = complex of RNA Polymerase II (unphosphorylated):TFIIF complex, NTP(4-), TFIIH
References, PMID: 9405375
Follows, from another pathway: RNA Polymerase II Promoter Opening: First Transition (in RNA Polymerase II Transcription Initiation And Promoter Clearance)
Followed by: step 2

(2) Nucleophillic Attack by 3'-hydroxyl Oxygen of nascent transcript on the Alpha Phosphate of NTP
Reaction: Pol II initiation complex -> Pol II Initiation complex with phosphodiester-PPi intermediate
Takes place in: nucleoplasm
Where:
  Pol II Initiation complex with phosphodiester-PPi intermediate = complex of RNA Polymerase II (unphosphorylated):TFIIF complex, GTF2B (sua7), Template DNA hybrid with phosphodiester-PPi intermediate, TFIIA, TFIID, TFIIE, TFIIH
References, PMID: 9405375
Followed by: step 3

(3) Newly Formed Phosphodiester Bond Stabilized and PPi Released
Reaction: Pol II Initiation complex with phosphodiester-PPi intermediate -> PPi + pol II transcription complex
Takes place in: nucleoplasm
Where:
  pol II transcription complex = complex of RNA Polymerase II (unphosphorylated):TFIIF complex, GTF2B (sua7), TFIIA, TFIID, TFIIE, TFIIH, template DNA with first transcript dinucleotide, opened to +8 position
References, PMID: 9405375
Leads on, in another pathway, to: Addition of the third nucleotide on the nascent transcript (in RNA Polymerase II Promoter Escape); Unwinding DNA for the nascent transcript (in RNA Polymerase II Promoter Escape)

Participating genes (41): SPAC2G11.14, crk1, mcs2, pmh1, ptr8, rad15, rpb1, rpb10, rpb11, rpb2, rpb3, rpb4, rpb5, rpb6, rpb7, rpb8, rpb9, rpc10, ssl1, sua7, taf10, taf11, taf12, taf13, taf2, taf5, taf6, taf7, taf73, taf9, tbp1, tfa1, tfa2, tfb1, tfb2, tfb4, tfb5, tfg1, tfg2, toa1, toa2